Porphyrin metabolism - Corynebacterium lujinxingii
KEGG pathway cluj00860
Organism: Corynebacterium lujinxingii (Prokaryotes > Bacteria > Actinomycetota > Corynebacterium)
Genes are placed on KEGG's reference pathway by orthology. The organism may not use every step.
Class: Metabolism > Metabolism of cofactors and vitamins

[Heme biosynthesis, bacteria, glutamyl-tRNA => coproporphyrin III => heme (module M00926, complete in this genome)]
1. L-Glutamyl-tRNA(Glu) => (S)-4-Amino-5-oxopentanoate. L-Glutamyl-tRNA(Glu) + NADPH + H+ <=> (S)-4-Amino-5-oxopentanoate + tRNA(Glu) + NADP+ (R04109, EC 1.2.1.70). Catalysed by glutamyl-tRNA reductase: IAU68_01165.
2. (S)-4-Amino-5-oxopentanoate => 5-Aminolevulinate. 5-Aminolevulinate <=> (S)-4-Amino-5-oxopentanoate (R02272, EC 5.4.3.8). Catalysed by glutamate-1-semialdehyde 2,1-aminomutase: hemL (IAU68_01230).
3. 5-Aminolevulinate => Porphobilinogen. 2 5-Aminolevulinate <=> Porphobilinogen + 2 H2O (R00036, EC 4.2.1.24). Catalysed by porphobilinogen synthase: hemB (IAU68_01180).
4. Porphobilinogen => Hydroxymethylbilane. 4 Porphobilinogen + H2O <=> Hydroxymethylbilane + 4 Ammonia (R00084, EC 2.5.1.61). Catalysed by hydroxymethylbilane synthase: hemC (IAU68_01170).
5. Hydroxymethylbilane => Uroporphyrinogen III. Hydroxymethylbilane <=> Uroporphyrinogen III + H2O (R03165, EC 4.2.1.75). Catalysed by uroporphyrinogen III methyltransferase / synthase: IAU68_01175.
6. Uroporphyrinogen III => Coproporphyrinogen III. Uroporphyrinogen III <=> Coproporphyrinogen III + 4 CO2 (R03197, EC 4.1.1.37). Catalysed by uroporphyrinogen decarboxylase: hemE (IAU68_01200).
7. Coproporphyrinogen III => Coproporphyrin III. Coproporphyrinogen III + 3 Oxygen <=> Coproporphyrin III + 3 Hydrogen peroxide (R04178, EC 1.3.3.15). Catalysed by protoporphyrinogen/coproporphyrinogen III oxidase: IAU68_01205.
8. Coproporphyrin III => Fe-coproporphyrin III. Fe-coproporphyrin III + 2 H+ <=> Coproporphyrin III + Fe2+ (R11329, EC 4.99.1.9). Catalysed by protoporphyrin/coproporphyrin ferrochelatase: IAU68_06060.
9. Fe-coproporphyrin III => Heme. Fe-coproporphyrin III + 2 Hydrogen peroxide <=> Heme + 2 CO2 + 4 H2O (R11522, EC 1.3.98.5). Catalysed by hydrogen peroxide-dependent heme synthase: IAU68_06645.

[Heme biosynthesis, plants and bacteria, glutamate => heme (module M00121, partly present)]
1. L-Glutamate => L-Glutamyl-tRNA(Glu). tRNA(Glu) + L-Glutamate + ATP <=> L-Glutamyl-tRNA(Glu) + Diphosphate + AMP (R05578, EC 6.1.1.17). Catalysed by glutamyl-tRNA synthetase: gluQRS (IAU68_00575), IAU68_05215.
2. L-Glutamyl-tRNA(Glu) => (S)-4-Amino-5-oxopentanoate. Reaction R04109 (IAU68_01165), as in step 1 of module M00926.
3. (S)-4-Amino-5-oxopentanoate => 5-Aminolevulinate. Reaction R02272 (hemL), as in step 2 of module M00926.
4. 5-Aminolevulinate => Porphobilinogen. Reaction R00036 (hemB), as in step 3 of module M00926.
5. Porphobilinogen => Hydroxymethylbilane. Reaction R00084 (hemC), as in step 4 of module M00926.
6. Hydroxymethylbilane => Uroporphyrinogen III. Reaction R03165 (IAU68_01175), as in step 5 of module M00926.
7. Uroporphyrinogen III => Coproporphyrinogen III. Reaction R03197 (hemE), as in step 6 of module M00926.
8. Coproporphyrinogen III => Protoporphyrinogen IX. Reaction R03220 or R06895. No gene is listed for this step.
9. Protoporphyrinogen IX => Protoporphyrin. Protoporphyrinogen IX + 3 Oxygen <=> Protoporphyrin + 3 Hydrogen peroxide (R03222, EC 1.3.3.4). Catalysed by protoporphyrinogen/coproporphyrinogen III oxidase: IAU68_01205.
10. Protoporphyrin => Heme. Protoporphyrin + Fe2+ <=> Heme + 2 H+ (R00310, EC 4.98.1.1). Catalysed by protoporphyrin/coproporphyrin ferrochelatase: IAU68_06060.

[Further reactions]
* Uroporphyrinogen III => Precorrin 2. 2 S-Adenosyl-L-methionine + Uroporphyrinogen III <=> 2 S-Adenosyl-L-homocysteine + Precorrin 2 (R03194, EC 2.1.1.107). Catalysed by uroporphyrin-III C-methyltransferase: cobA (IAU68_07455); uroporphyrinogen III methyltransferase / synthase: IAU68_01175.
* Sirohydrochlorin => Cobalt-sirohydrochlorin. Sirohydrochlorin + Cobalt ion <=> Cobalt-sirohydrochlorin + 2 H+ (R05807, EC 4.99.1.3). Catalysed by sirohydrochlorin cobaltochelatase: IAU68_10375.
* Dimethylbenzimidazole => N1-(5-Phospho-alpha-D-ribosyl)-5,6-dimethylbenzimidazole. Nicotinate D-ribonucleotide + Dimethylbenzimidazole <=> Nicotinate + N1-(5-Phospho-alpha-D-ribosyl)-5,6-dimethylbenzimidazole + H+ (R04148, EC 2.4.2.21). Catalysed by nicotinate-nucleotide--dimethylbenzimidazole phosphoribosyltransferase: IAU68_08125.
* N1-(5-Phospho-alpha-D-ribosyl)-5,6-dimethylbenzimidazole => alpha-Ribazole. N1-(5-Phospho-alpha-D-ribosyl)-5,6-dimethylbenzimidazole + H2O <=> alpha-Ribazole + Orthophosphate (R04594, EC 3.1.3.73). Catalysed by ribonuclease H / adenosylcobalamin/alpha-ribazole phosphatase: IAU68_08290.
* Uroporphyrinogen I => Coproporphyrinogen I. Uroporphyrinogen I <=> Coproporphyrinogen I + 4 CO2 (R04972, EC 4.1.1.37). Catalysed by uroporphyrinogen decarboxylase: hemE.
* Fe2+ => Fe3+. Oxygen + 4 Fe2+ + 4 H+ <=> 4 Fe3+ + 2 H2O (R00078, EC 1.16.3.1). Catalysed by multicopper oxidase: IAU68_02605.
* Heme => Heme O. Heme + H2O + trans,trans-Farnesyl diphosphate <=> Heme O + Diphosphate (R07411, EC 2.5.1.141). Catalysed by heme o synthase: IAU68_06180.
* Heme O => Heme A. Heme O + H2O + 2 Acceptor <=> Heme A + 2 Reduced acceptor (R07412, EC 1.17.99.9). Catalysed by heme a synthase: IAU68_06170.

[Modules complete in this genome]
* Heme biosynthesis, bacteria, glutamyl-tRNA => coproporphyrin III => heme (M00926)
